Target: SIK2
Organism: Homo sapiens
Evidence: text mining, prediction, high-throughput screens or automatic expansion of pathway diagrams; not curated as such by hand
Identifier: Q9H0K1
Protein name: Serine/threonine-protein kinase SIK2

Text-mined or predicted regulation:
INS (Insulin) acts on SIK2 [REACH, Sparser; PMID 25088745, 30586628, 33861845]
GCG (Pro-glucagon) acts on SIK2 [REACH, Sparser; PMID 25088745]
PTH (Parathyroid hormone) acts on SIK2 [REACH, Sparser; PMID 27759007]
SLC10A2 (Ileal sodium/bile acid cotransporter) acts on SIK2 [REACH; PMID 30030465]
ESR1 (Estrogen receptor) induces transcription of SIK2 [ExTRI; PMID 24129571]
KAT7 (Histone acetyltransferase KAT7) induces transcription of SIK2 [ExTRI; PMID 21084751]
Transcription factors without a cited paper, each regulates transcription of SIK2: CEBPA [ARACNe-GTEx, PAZAR, DoRothEA confidence D]; CTCF [ENCODE-proximal, PAZAR, DoRothEA confidence D]; E2F4, EGR1, ETS1, FOS, FOXP1, HNF4A, MITF, SPI1, STAT1, TFAP2C [PAZAR, DoRothEA confidence D]; ONECUT1 [ReMap, DoRothEA confidence D]; RAD21 [ENCODE-proximal]
Phosphorylation at Thr175 by SIK2 [REACH, RLIMS-P; PMID 27441650]
Phosphorylation at Ser343 by GCG [REACH; PMID 25088745]; PTH [REACH; PMID 27759007]
Phosphorylation at Ser358 by INS [REACH, Sparser; PMID 25088745, 33861845]; GCG [REACH, Sparser; PMID 25088745]; PTH [REACH, Sparser; PMID 27759007]
Phosphorylation at Thr484 by INS [REACH; PMID 30586628]; GCG [REACH; PMID 25088745]; PTH [REACH; PMID 27759007]
Phosphorylation at Ser587 by INS [Sparser; PMID 33861845]; GCG [REACH, Sparser; PMID 25088745]; SLC10A2 [REACH; PMID 30030465]